L-cysteine biosynthesis in Candidatus Tachikawaea gelatinosa

Class: Amino-acid biosynthesis. Proteins placed by automatic annotation (unreviewed entries).

Sub-pathway: L-cysteine from L-serine
Step 1 of 2: serine O-acetyltransferase (EC 2.3.1.30). Genes: cysE (TGUWTKB_5000, A0A090BWJ7)
  L-serine + acetyl-CoA = O-acetyl-L-serine + CoA [RHEA:24560]
Step 2 of 2: cysteine synthase (EC 2.5.1.47). Genes: cysK (TGUWTKB_1690, A0A090ALB9)
  O-acetyl-L-serine + hydrogen sulfide = L-cysteine + acetate [RHEA:14829]
